Nitrotoluene degradation in unclassified Lachnoclostridium (metagenomic species pangenome msp_0770)
Subsystem of Gut microbiome atlas model msp_0770, a genome-scale metabolic model of unclassified Lachnoclostridium (metagenomic species pangenome msp_0770). It holds 3 reactions.
The model file names no subsystems; reactions are grouped by the subsystem or pathway that their identifiers have in BiGG, VMH, KEGG or MetaCyc, so a group may be only a fragment of its pathway.

1. rxn07804, EC 1.-.-.-
   2 NADPH + 2 H+ + Trinitrotoluene → H2O + 2 NADP + 4-Hydroxylamino-2,6-dinitrotoluene  (cytosol)

2. rxn07807, EC 1.-.-.-
   2 NADH + 2 H+ + Trinitrotoluene → H2O + 2 NAD + 4-Hydroxylamino-2,6-dinitrotoluene  (cytosol)

3. rxn07832, EC 1.-.-.-
   2 NADH + 2 H+ + Trinitrotoluene ⇌ H2O + 2 NAD + 2-Hydroxylamino-4,6-dinitrotoluene  (cytosol)